# Lipid metabolism > sphingolipid biosynthesis > delta-8 sphingolipid desaturase (SLD)

Organism: Chenopodium quinoa
Source: MapMan bin assignment (PLAZA 5.0)

Genes assigned to this bin (2):
- AUR62022627
- LOC110713900 (delta(8)-fatty-acid desaturase-like)

Identifier: 5.4.10
Parent bin: Lipid metabolism > sphingolipid biosynthesis
